Organism: Oryctolagus cuniculus. Proteins placed by automatic annotation (unreviewed entries).

Member: sulfite oxidase (EC 1.8.3.1). Genes: SUOX (G1SEI0)
  sulfite + O2 + H2O = sulfate + H2O2 [RHEA:24600]

Pathway: sulfur metabolism (energy metabolism) in Oryctolagus cuniculus.
